L-proline biosynthesis in Phytoactinopolyspora halophila

Class: Amino-acid biosynthesis. Proteins placed by automatic annotation (unreviewed entries).

Sub-pathway: L-glutamate 5-semialdehyde from L-glutamate
Step 1 of 2: glutamate 5-kinase (EC 2.7.2.11). Genes: proB (DPM12_09590, A0A329QRH4)
  L-glutamate + ATP = L-glutamyl 5-phosphate + ADP [RHEA:14877]
Step 2 of 2: glutamate-5-semialdehyde dehydrogenase (EC 1.2.1.41). Genes: proA (DPM12_09565, A0A329QRV6)
  L-glutamate 5-semialdehyde + phosphate + NADP(+) = L-glutamyl 5-phosphate + NADPH + H(+) [RHEA:19541]

Sub-pathway: L-proline from L-glutamate 5-semialdehyde
Step 1 of 1: pyrroline-5-carboxylate reductase (EC 1.5.1.2). Genes: proC (DPM12_13530, A0A329QMD2)
  L-proline + NAD(+) = (S)-1-pyrroline-5-carboxylate + NADH + 2 H(+) [RHEA:14105]
  L-proline + NADP(+) = (S)-1-pyrroline-5-carboxylate + NADPH + 2 H(+) [RHEA:14109]

Not placed at a step:
Other members. Genes: rocD (DPM12_16205, A0A329QGX0)
